Pyridoxal phosphate biosynthesis in Chloroflexus aggregans DSM 9485

Genome GCF_000021945.1 (Chloroflexota); 4 of 8 orthologous groups present.

- PdxB, 4-phosphoerythronate dehydrogenase (COG1052; EC 1.1.1.290): CAGG_RS13570 (WP_015941446.1, 322 aa)
- pdxH, Pyridoxine/pyridoxamine 5'-phosphate oxidase (COG0259; EC 1.4.3.5): CAGG_RS01610 (WP_232280672.1, 223 aa)
- SNZ1, Pyridoxal 5'-phosphate synthase subunit PdxS (COG0214; EC 4.3.3.6): CAGG_RS14650 (WP_015941652.1, 293 aa)
- SNZ2, Pyridoxal 5'-phosphate synthase subunit PdxT (glutamine amidotransferase) (COG0311; EC 4.3.3.6): CAGG_RS14655 (WP_015941653.1, 190 aa)
Not found in this genome: dxs (COG1154), pdxA (COG1995), pdxJ (COG0854), pdxK (COG2240)
